Pathway: Autophagy - animal - Rhopalosiphum maidis (corn leaf aphid)
KEGG pathway rmd04140
Organism: Rhopalosiphum maidis (corn leaf aphid) (Eukaryotes > Animals > Insects > other Insecta)
Derived from the reference map by orthology, which does not show that the pathway is active here.
Class: Cellular Processes > Transport and catabolism

Autophagy (or macroautophagy) is a cellular catabolic pathway involving in protein degradation, organelle turnover, and non-selective breakdown of cytoplasmic components, which is evolutionarily conserved among eukaryotes and exquisitely regulated. This progress initiates with production of the autophagosome, a double-membrane intracellular structure of reticular origin that engulfs cytoplasmic contents and ultimately fuses with lysosomes for cargo degradation. Autophagy is regulated in response to extra- or intracellular stress and signals such as starvation, growth factor deprivation and ER stress. Constitutive level of autophagy plays an important role in cellular homeostasis and maintains quality control of essential cellular components.

Interactions and regulation (reference wiring, genes placed by orthology):
* 113558495 [INS] activates chico.
* 113558495 [INS] indirectly activates Ras85D/Ras64B/113548563 [MRAS].
* chico activates Pi3K92E/113553291 [PIK3R1_2_3].
* Pi3K92E/113553291 [PIK3R1_2_3] activates Phosphatidylinositol-3,4,5-trisphosphate by phosphorylation.
* Phosphatidylinositol-3,4,5-trisphosphate activates Pdk1.
* Pdk1 activates Akt by phosphorylation.
* Akt inhibits the complex of gig + Tsc1 by phosphorylation.
* The complex of gig + Tsc1 inhibits 113556879 [RHEB]/113556609 [RHEB].
* 113556879 [RHEB]/113556609 [RHEB] activates the complex of raptor + Tor + Lst8.
* The complex of raptor + Tor + Lst8 activates Tap42 and 113551748 [RPS6KB].
* The complex of raptor + Tor + Lst8 inhibits Atg1 and 113561043 [ATG13] by phosphorylation.
* 113551748 [RPS6KB] indirectly inhibits chico.
* Tap42 activates mts.
* mts inhibits Atg1 by dephosphorylation.
* Atg1 activates 113559105 [ATG2], 113556197 [RB1CC1], 113561043 [ATG13] and Atg6 by phosphorylation.
* Atg1 activates Atg14.
* Atg1 binds Atg101.
* 113561043 [ATG13] activates Atg9, Atg14 and 113551284 [VMP1].
* 113561043 [ATG13] binds 113556197 [RB1CC1] and Atg101.
* 113556197 [RB1CC1] activates Atg16.
* 113551284 [VMP1] activates Atg6.
* Atg6 activates Pi3K59F.
* Pi3K59F activates 1-Phosphatidyl-D-myo-inositol by phosphorylation.
* Atg14 binds Atg6.
* 113559105 [ATG2] binds Atg18a/113549893 [WDR45]/113553218 [WDR45].
* Atg18a/113549893 [WDR45]/113553218 [WDR45] activates Atg16.
* Ras85D/Ras64B/113548563 [MRAS] indirectly activates Pdk1.
* Pten inhibits Phosphatidylinositol-3,4,5-trisphosphate by dephosphorylation.
* Dsor1 activates rl by phosphorylation.
* rl activates the complex of gig + Tsc1 by phosphorylation.
* Rab39/113559410 [RAB8A] binds GDP.
* Rab39/113559410 [RAB8A] binds GTP.
* 113550613 [HIF1A] indirectly activates 113560646 [BNIP3]/113549112 [BNIP3].
* 113560646 [BNIP3]/113549112 [BNIP3] inhibits 113556879 [RHEB]/113556609 [RHEB].
* Pkcdelta activates bsk.
* The complex of RagA-B/113558129 [RRAGA_B] + RagC-D activates the complex of raptor + Tor + Lst8.
* Lst8 binds Tor.
* 113547903 [STK11] activates AMPKalpha by phosphorylation.
* AMPKalpha activates the complex of gig + Tsc1 by phosphorylation.
* AMPKalpha inhibits raptor by phosphorylation.
* raptor binds Tor.
* 113550170 [CAMKK2] activates AMPKalpha by phosphorylation.
* 113553054 [MAP3K7] activates AMPKalpha by phosphorylation.
* 113558957 [PKA] group (113558957 [PKA], 113547873 [PKA], 113557762 [PKA], 113548979 [PKA], 113555692 [PKA]) inhibits AMPKalpha, Atg1, 113561043 [ATG13] and Atg8a by phosphorylation.
* Itpr inhibits Atg6.
* 113560984 [TRAF6] activates Atg1 by ubiquitination.
* TP53INP activates 113551284 [VMP1] and Atg8a.
* Syx17 activates Atg14.
* EndoB activates Uvrag and Atg9.
* Uvrag indirectly inhibits Atg14.
* Uvrag activates Rubicon and Atg6.
* Rubicon indirectly inhibits Pi3K59F.
* Ire1 indirectly activates bsk.
* Gcn2 activates eIF2alpha by phosphorylation.
* 113549953 [DAPK] activates Atg6 by phosphorylation.
* Dsp1 activates Atg6.
* Vps15 activates Pi3K59F.
* 113552972 [MTMR3_4] inhibits 1-Phosphatidyl-1D-myo-inositol 3-phosphate by dephosphorylation.
* 1-Phosphatidyl-1D-myo-inositol 3-phosphate activates Atg18a/113549893 [WDR45]/113553218 [WDR45] and 113552226 [ZFYVE1].
* EDTP inhibits 1-Phosphatidyl-1D-myo-inositol 3-phosphate by dephosphorylation.
* Atg7 activates 113554076 [ATG12] and Atg8a.
* 113554076 [ATG12] binds Atg5.
* Atg10 activates 113554076 [ATG12].
* Atg16 binds the complex of Atg5 + 113554076 [ATG12].
* The complex of 113554076 [ATG12] + Atg5 + Atg16 activates 113556376 [ATG3]/113558596 [ATG3].
* The complex of 113554076 [ATG12] + Atg5 + Atg16 indirectly activates Atg8a.
* 113556376 [ATG3]/113558596 [ATG3] activates Atg8a.
* 113558501 [ATG4] activates Atg8a.
* Phosphatidylethanolamine binds Atg8a.
* Atg8a binds bchs.
* bchs binds RpL40 group (RpL40, 113550995 [RP-L40e], 113554084 [RP-S27Ae], 113555296 [RP-S27Ae]).
* Syx17 binds Snap29.
* Ykt6 binds Snap29.
* Snap29 binds 113547989 [STX7].
* Atg8a binds Epg5, Plekhm1, Vps11 group (Vps11, Vps16A, dor, car, Vps39, lt) and Grasp65.
* Epg5 binds 113555965 [RAB7A]/113548069 [RAB7A].
* Vps11 group binds 113555965 [RAB7A]/113548069 [RAB7A].
* Plekhm1 binds 113555965 [RAB7A]/113548069 [RAB7A].

Genes:
* 113558495: insulin-like [K04526]
* chico (113547937): insulin receptor substrate 1 [K16172]
* Pi3K92E (113551287): phosphatidylinositol 4,5-bisphosphate 3-kinase catalytic subunit delta isoform [K00922; EC 2.7.1.153]
* 113553291: phosphatidylinositol 3-kinase regulatory subunit alpha-like [K02649]
* Pdk1 (113549217): 3-phosphoinositide-dependent protein kinase 1 isoform X1 [K06276; EC 2.7.11.1]
* Akt (113551688): RAC serine/threonine-protein kinase [K04456; EC 2.7.11.1]
* Pten (113555800): phosphatidylinositol 3,4,5-trisphosphate 3-phosphatase and dual-specificity protein phosphatase PTEN isoform X1 [K01110; EC 3.1.3.16, 3.1.3.48, 3.1.3.67]
* Ras85D (113559085): GTPase HRas [K07827]
* 113548563: ras-related protein M-Ras-like [K07831]
* Ras64B (113550566): ras-like protein 2 [K07830]
* Dsor1 (113560464): dual specificity mitogen-activated protein kinase kinase dSOR1 [K04368; EC 2.7.12.2]
* rl (113551251): mitogen-activated protein kinase 1 [K04371; EC 2.7.11.24]
* 113550613: LOW QUALITY PROTEIN: hypoxia-inducible factor 1-alpha-like [K08268]
* gig (113561167): tuberin isoform X1 [K07207]
* Tsc1 (113551645): hamartin isoform X1 [K07206]
* 113560646: BCL2/adenovirus E1B 19 kDa protein-interacting protein 3-like [K15464]
* 113549112: uncharacterized protein LOC113549112 [K15464]
* 113556879: GTP-binding protein Rheb homolog isoform X1 [K07208]
* 113556609: GTP-binding protein Rheb homolog isoform X1 [K07208]
* raptor (113550891): regulatory-associated protein of mTOR isoform X1 [K07204]
* Tor (113555205): serine/threonine-protein kinase mTOR [K07203; EC 2.7.11.1]
* Lst8 (113551238): target of rapamycin complex subunit lst8 [K08266]
* 113551748: ribosomal protein S6 kinase beta-2-like [K04688; EC 2.7.11.1]
* Tap42 (113555511): immunoglobulin-binding protein 1b [K17606]
* mts (113551529): serine/threonine-protein phosphatase 2A catalytic subunit alpha isoform [K04382; EC 3.1.3.16]
* Atg1 (113547942): serine/threonine-protein kinase unc-51 [K08269; EC 2.7.11.1]
* 113561043: autophagy-related protein 13 homolog isoform X1 [K08331]
* Atg101 (113555081): autophagy-related protein 101 [K19730]
* 113556197: RB1-inducible coiled-coil protein 1-like isoform X1 [K17589]
* 113559105: autophagy-related protein 2 homolog B [K17906]
* Atg18a (113555232): tetratricopeptide repeat protein 14 homolog isoform X1 [K17908]
* 113549893: WD repeat domain phosphoinositide-interacting protein 3 [K22991]
* 113553218: WD repeat domain phosphoinositide-interacting protein 4-like [K22991]
* Atg9 (113549940): autophagy-related protein 9A [K17907]
* 113559410: ras-related protein Rab-8B-like isoform X1 [K07901]
* Rab39 (113554966): ras-related protein Rab-39B [K07925]
* IKKepsilon (113555489): serine/threonine-protein kinase TBK1 [K05410; EC 2.7.11.10]
* 113557968: AT-rich interactive domain-containing protein 4B-like [K07874]
* Rab1 (113558996): ras-related protein ORAB-1 [K07874]
* RagA-B (113547819): ras-related GTP-binding protein A [K16185]
* 113558129: ras-related GTP-binding protein A-like [K16185]
* RagC-D (113548189): ras-related GTP-binding protein C isoform X1 [K16186]
* 113547903: serine/threonine-protein kinase STK11-like [K07298; EC 2.7.11.1]
* AMPKalpha (113551661): 5'-AMP-activated protein kinase catalytic subunit alpha-2 [K07198; EC 2.7.11.31]
* 113558957: cAMP-dependent protein kinase catalytic subunit beta-like [K04345; EC 2.7.11.11]
* 113547873: cAMP-dependent protein kinase catalytic subunit 1-like [K04345; EC 2.7.11.11]
* 113557762: cAMP-dependent protein kinase catalytic subunit beta-like [K04345; EC 2.7.11.11]
* 113548979: LOW QUALITY PROTEIN: cAMP-dependent protein kinase catalytic subunit 1-like [K04345; EC 2.7.11.11]
* 113555692: cAMP-dependent protein kinase catalytic subunit beta-like [K04345; EC 2.7.11.11]
* Pkcdelta (113549300): cAMP-dependent protein kinase catalytic subunit isoform X1 [K06068; EC 2.7.11.13]
* bsk (113556940): stress-activated protein kinase JNK isoform X1 [K04440; EC 2.7.11.24]
* Atg6 (113552101): beclin-1-like protein [K08334]
* Vps15 (113551342): phosphoinositide 3-kinase regulatory subunit 4 [K08333; EC 2.7.11.1]
* Pi3K59F (113551622): phosphatidylinositol 3-kinase catalytic subunit type 3 [K00914; EC 2.7.1.137]
* Atg14 (113556734): beclin 1-associated autophagy-related key regulator isoform X1 [K17889]
* 113560984: TNF receptor-associated factor 6-like [K03175; EC 2.3.2.27]
* TP53INP (113549439): LOW QUALITY PROTEIN: titin [K21247]
* 113551284: vacuole membrane protein 1-like [K21248]
* Syx17 (113548744): syntaxin-17 [K08491]
* Uvrag (113556562): UV radiation resistance associated protein [K21249]
* EndoB (113557183): endophilin-B1 isoform X1 [K11248]
* Rubicon (113557449): run domain Beclin-1-interacting and cysteine-rich domain-containing protein isoform X1 [K19330]
* 113550170: calcium/calmodulin-dependent protein kinase kinase 1 isoform X1 [K07359; EC 2.7.11.17]
* 113553054: mitogen-activated protein kinase kinase kinase 7-like [K04427; EC 2.7.11.25]
* Ire1 (113560545): serine/threonine-protein kinase/endoribonuclease IRE2 [K08852; EC 2.7.11.1, 3.1.26.-]
* Itpr (113559923): LOW QUALITY PROTEIN: inositol 1,4,5-trisphosphate receptor [K04958]
* 113549953: death-associated protein kinase 1-like isoform X1 [K08803; EC 2.7.11.1]
* Dsp1 (113549322): high mobility group protein DSP1 [K10802]
* Gcn2 (113556590): eIF-2-alpha kinase GCN2 [K16196; EC 2.7.11.1]
* eIF2alpha (113547885): eukaryotic translation initiation factor 2 subunit 1 [K03237]
* 113552972: myotubularin-related protein 3 isoform X1 [K18082; EC 3.1.3.48, 3.1.3.64, 3.1.3.95]
* EDTP (113556762): myotubularin-related protein 14 [K18086; EC 3.1.3.64, 3.1.3.95]
* 113552226: zinc finger FYVE domain-containing protein 1-like [K17603]
* 113554076: ubiquitin-like protein ATG12 [K08336]
* Atg5 (113561038): autophagy protein 5 [K08339]
* Atg16 (113555124): autophagy-related protein 16-1 [K17890]
* Atg7 (113556569): ubiquitin-like modifier-activating enzyme ATG7 isoform X1 [K08337]
* Atg10 (113557316): ubiquitin-like-conjugating enzyme ATG10 isoform X1 [K17888]
* 113556376: ubiquitin-like-conjugating enzyme ATG3 [K08343]
* 113558596: ubiquitin-like-conjugating enzyme ATG3 [K08343]
* Atg8a (113553101): gamma-aminobutyric acid receptor-associated protein [K08341]
* 113558501: cysteine protease ATG4B-like [K08342; EC 3.4.22.-]
* bchs (113555517): WD repeat and FYVE domain-containing protein 3 isoform X1 [K22262]
* 113550995: ubiquitin-like [K02927]
* RpL40 (113550079): ubiquitin-60S ribosomal protein L40 [K02927]
* 113554084: ubiquitin-like [K02977]
* 113555296: ubiquitin-like [K02977]
* Snap29 (113552212): synaptosomal-associated protein 29 [K08509]
* Ykt6 (113552872): synaptobrevin homolog YKT6 [K08516]
* 113547989: syntaxin-7-like [K08488]
* Epg5 (113554898): LOW QUALITY PROTEIN: ectopic P granules protein 5 homolog [K23883]
* Plekhm1 (113555513): pleckstrin homology domain-containing family M member 1 [K23282]
* Vps11 (113551162): vacuolar protein sorting-associated protein 11 homolog isoform X1 [K20179]
* Vps16A (113561149): vacuolar protein sorting-associated protein 16 homolog [K20180]
* dor (113557346): vacuolar protein sorting-associated protein 18 homolog [K20181]
* car (113555282): vacuolar protein sorting-associated protein 33A [K20182]
* Vps39 (113548566): vam6/Vps39-like protein [K20183]
* lt (113550169): vacuolar protein sorting-associated protein 41 homolog [K20184]
* Grasp65 (113560326): Golgi reassembly-stacking protein 2 isoform X1 [K26797]
* 113555965: ras-related protein Rab-7a-like [K07897; EC 3.6.5.2]
* 113548069: ras-related protein rab7-like [K07897; EC 3.6.5.2]
* 113550942: lysosomal aspartic protease [K01379; EC 3.4.23.5]
* 113555722: lysosomal aspartic protease-like [K01379; EC 3.4.23.5]
* 113559215: cathepsin L1 [K01365; EC 3.4.22.15]
* 113559892: cathepsin L1 [K01365; EC 3.4.22.15]
* 113557573: cathepsin B-like cysteine proteinase [K01363; EC 3.4.22.1]
* 113549020: LOW QUALITY PROTEIN: cathepsin B-like cysteine proteinase 4 [K01363; EC 3.4.22.1]
* 113557036: cathepsin B-like cysteine proteinase 3 [K01363; EC 3.4.22.1]
* 113559255: cathepsin B-like cysteine proteinase [K01363; EC 3.4.22.1]
* 113559456: cathepsin B-like [K01363; EC 3.4.22.1]
* 113555206: cathepsin B-like [K01363; EC 3.4.22.1]
* 113556418: cathepsin B-like cysteine proteinase 4 [K01363; EC 3.4.22.1]
* 113558910: cathepsin B-like [K01363; EC 3.4.22.1]
* 113559345: cathepsin B-like [K01363; EC 3.4.22.1]
* 113560849: uncharacterized protein LOC113560849 [K01363; EC 3.4.22.1]
* 113559015: cathepsin B-like cysteine proteinase 3 [K01363; EC 3.4.22.1]
* CtsB (113551310): cathepsin B [K01363; EC 3.4.22.1]
* 113559198: cathepsin B-like isoform X1 [K01363; EC 3.4.22.1]
* 113559406: cathepsin B-like cysteine proteinase 3 [K01363; EC 3.4.22.1]
* 113559439: cathepsin B-like [K01363; EC 3.4.22.1]
* 113555454: LOW QUALITY PROTEIN: cathepsin B-like [K01363; EC 3.4.22.1]
* 113555465: cathepsin B-like [K01363; EC 3.4.22.1]
* 113560863: uncharacterized protein LOC113560863 [K01363; EC 3.4.22.1]

Compounds on the reference map, across all species:
GDP; GTP; Phosphatidylethanolamine; 1-Phosphatidyl-D-myo-inositol; 1-Phosphatidyl-1D-myo-inositol 3-phosphate; Phosphatidylinositol-3,4,5-trisphosphate

Related pathways:
* Protein processing in endoplasmic reticulum; Lysosome; mTOR signaling pathway
